Organism: Cedecea neteri. Proteins placed by automatic annotation (unreviewed entries).

Member: dTDP-4-dehydrorhamnose 3,5-epimerase (EC 5.1.3.13). Genes: JT31_20465 (A0A089Q8Y7)
  dTDP-4-dehydro-6-deoxy-alpha-D-glucose = dTDP-4-dehydro-beta-L-rhamnose [RHEA:16969]
Member: dTDP-4-dehydrorhamnose reductase (EC 1.1.1.133). Genes: JT31_20455 (A0A089Q2M7)
  dTDP-beta-L-rhamnose + NADP(+) = dTDP-4-dehydro-beta-L-rhamnose + NADPH + H(+) [RHEA:21796]

Pathway: dTDP-L-rhamnose biosynthesis (carbohydrate biosynthesis) in Cedecea neteri.
